RNA processing > mRNA sequestration > ribonuclease (TSN)
Trochodendron aralioides, MapMan bin assignment (PLAZA 5.0)

Identifier: 16.8.5
Parent bin: RNA processing > mRNA sequestration

Genes assigned to this bin (1):
- TAR622G1219
